Peptidoglycan biosynthesis in Photobacterium phosphoreum
Subsystem of Photobacterium_phosphoreum_S20_bc16_testmultiplegenomes (TheMEMOLab/SalmonMicrobialGenomeAtlas_SMGA), a genome-scale metabolic model of Photobacterium phosphoreum. It holds 7 reactions and 5 genes.
The model file names no subsystems; reactions are grouped by the subsystem or pathway that their identifiers have in BiGG, VMH, KEGG or MetaCyc, so a group may be only a fragment of its pathway.

- ATP + D-Alanyl-D-alanine + UDP-N-acetylmuramoyl-L-alanyl-gamma-D-glutamyl-L-lysine -> H+ + ADP + Phosphate + UDP-N-acetylmuramoyl-L-alanyl-gamma-D-glutamyl-L-lysyl-D-alanyl-D-alanine in the cytosol. UDP N acetylmuramoyl L alanyl D glutamyl L lysine alanyl D alanine (EC 6.3.2.10), encoded by Photobacterium_phosphoreum_S20_bc16__testmultiplegenomes.RAST.CDS.2149.
- UDP-N-acetylmuramoyl-L-alanyl-gamma-D-glutamyl-L-lysyl-D-alanyl-D-alanine + Undecaprenyl phosphate <-> UMP + Undecaprenyl-diphospho-N-acetylmuramoyl-L-alanyl-gamma-D-glutamyl-L-lysyl-D-alanyl-D-alanine in the cytosol. UDPMurAcoyl L Ala D gamma Glu L Lys D Ala D Ala undecaprenyl phosphate phospho N acetylmuramoyl pentapeptide transferase (EC 2.7.8.13), encoded by Photobacterium_phosphoreum_S20_bc16__testmultiplegenomes.RAST.CDS.2150.
- UDP-N-acetyl-D-glucosamine + Undecaprenyl-diphospho-N-acetylmuramoyl-L-alanyl-gamma-D-glutamyl-L-lysyl-D-alanyl-D-alanine <-> UDP + Undecaprenyl-diphospho-N-acetylmuramoyl-(N-acetylglucosamine)-L-alanyl-gamma-D-glutamyl-L-lysyl-D-alanyl-D-alanine in the cytosol. UDP N acetyl D glucosamine N acetyl alpha D muramyloyl L Ala gamma D Glu L Lys D Ala D Ala diphosphoundecaprenol 4 beta N acetylglucosaminlytransferase (EC 2.4.1.227), encoded by Photobacterium_phosphoreum_S20_bc16__testmultiplegenomes.RAST.CDS.2153.
- ATP + Ammonium + Undecaprenyl-diphospho-N-acetylmuramoyl-(N-acetylglucosamine)-L-alanyl-gamma-D-glutamyl-L-lysyl-D-alanyl-D-alanine -> H+ + ADP + Phosphate + Undecaprenyl-diphospho-N-acetylmuramoyl-(N-acetylglucosamine)-L-alanyl-D-isoglutaminyl-L-lysyl-D-alanyl-D-alanine in the cytosol. Undecaprenyl diphospho N acetylmuramoyl N acetylglucosamine L alanyl gamma D glutamyl L lysyl D alanyl D alanine ammonia ligase ADP forming (EC 6.3.5.-), encoded by Photobacterium_phosphoreum_S20_bc16__testmultiplegenomes.RAST.CDS.1669.
- UDP-N-acetylmuramoyl-L-alanyl-D-glutamyl-meso-2,6-diaminopimeloyl-D-alanyl-D-alanine + Undecaprenyl phosphate <-> UMP + Undecaprenyl-diphospho-N-acetylmuramoyl-L-alanyl-D-glutamyl-meso-2,6-diaminopimeloyl-D-alanyl-D-alanine in the cytosol. UDP N acetylmuramoyl L alanyl gamma D glutamyl meso 2 6 diaminopimeloyl D alanyl D alanine undecaprenyl phosphate phospho N acetylmuramoyl pentapeptide transferase (EC 2.7.8.13), encoded by Photobacterium_phosphoreum_S20_bc16__testmultiplegenomes.RAST.CDS.2150.
- UDP-N-acetyl-D-glucosamine + Undecaprenyl-diphospho-N-acetylmuramoyl-L-alanyl-D-glutamyl-meso-2,6-diaminopimeloyl-D-alanyl-D-alanine <-> UDP + Undecaprenyl-diphospho-N-acetylmuramoyl-(N-acetylglucosamine)-L-ala-D-glu-meso-2,6-diaminopimeloyl-D-ala-D-ala in the cytosol. UDP N acetyl D glucosamine undecaprenyl diphospho N acetylmuramoyl L alanyl gamma D glutamyl meso 2 6 diaminopimeloyl D alanyl D alanine 4 beta N acetylglucosaminlytransferase (EC 2.4.1.227), encoded by Photobacterium_phosphoreum_S20_bc16__testmultiplegenomes.RAST.CDS.2153.
- H2O + Undecaprenyl diphosphate -> 2 H+ + Phosphate + Undecaprenyl phosphate in the cytosol. undecaprenyl diphosphate phosphohydrolase (EC 3.6.1.27), encoded by Photobacterium_phosphoreum_S20_bc16__testmultiplegenomes.RAST.CDS.1448.